Regulon: Ciclev10032029m.g targets (part 1 of 2)
Species: Citrus clementina
Database: PlantRegMap
Method: promoter scan with the factor's binding motif, no further support

Genes with the motif in their promoter (2636):
Ciclev10030325m.g, Ciclev10025695m.g, Ciclev10023610m.g, Ciclev10008200m.g, Ciclev10019438m.g, Ciclev10012677m.g, Ciclev10006527m.g, Ciclev10024194m.g, Ciclev10009789m.g, Ciclev10010708m.g, Ciclev10030118m.g, Ciclev10033444m.g, Ciclev10033629m.g, Ciclev10000083m.g, Ciclev10004433m.g, Ciclev10016907m.g, Ciclev10017750m.g, Ciclev10011094m.g, Ciclev10000152m.g, Ciclev10005167m.g, Ciclev10009899m.g, Ciclev10005901m.g, Ciclev10029299m.g, Ciclev10029202m.g, Ciclev10021437m.g,
Ciclev10029698m.g, Ciclev10000080m.g, Ciclev10001438m.g, Ciclev10005508m.g, Ciclev10007682m.g, Ciclev10028046m.g, Ciclev10020902m.g, Ciclev10006361m.g, Ciclev10029879m.g, Ciclev10031004m.g, Ciclev10023499m.g, Ciclev10004206m.g, Ciclev10003112m.g, Ciclev10018563m.g, Ciclev10005116m.g, Ciclev10016919m.g, Ciclev10018944m.g, Ciclev10013843m.g, Ciclev10028301m.g, Ciclev10027368m.g, Ciclev10027100m.g, Ciclev10013323m.g, Ciclev10001571m.g, Ciclev10008537m.g, Ciclev10004544m.g,
Ciclev10031062m.g, Ciclev10011891m.g, Ciclev10007291m.g, Ciclev10024101m.g, Ciclev10008771m.g, Ciclev10033559m.g, Ciclev10025712m.g, Ciclev10015139m.g, Ciclev10010710m.g, Ciclev10006972m.g, Ciclev10003525m.g, Ciclev10030633m.g, Ciclev10028358m.g, Ciclev10014723m.g, Ciclev10016477m.g, Ciclev10030700m.g, Ciclev10023333m.g, Ciclev10010519m.g, Ciclev10003776m.g, Ciclev10005994m.g, Ciclev10000564m.g, Ciclev10027142m.g, Ciclev10018477m.g, Ciclev10023943m.g, Ciclev10018574m.g,
Ciclev10019986m.g, Ciclev10012375m.g, Ciclev10029192m.g, Ciclev10010106m.g, Ciclev10030461m.g, Ciclev10033638m.g, Ciclev10024301m.g, Ciclev10006260m.g, Ciclev10000205m.g, Ciclev10023583m.g, Ciclev10014097m.g, Ciclev10027298m.g, Ciclev10031016m.g, Ciclev10019033m.g, Ciclev10000799m.g, Ciclev10013845m.g, Ciclev10028843m.g, Ciclev10013411m.g, Ciclev10024598m.g, Ciclev10003185m.g, Ciclev10013740m.g, Ciclev10032828m.g, Ciclev10023470m.g, Ciclev10024259m.g, Ciclev10032474m.g,
Ciclev10018428m.g, Ciclev10029831m.g, Ciclev10028114m.g, Ciclev10029219m.g, Ciclev10012897m.g, Ciclev10010015m.g, Ciclev10021944m.g, Ciclev10002135m.g, Ciclev10027603m.g, Ciclev10022774m.g, Ciclev10005858m.g, Ciclev10008581m.g, Ciclev10018421m.g, Ciclev10027961m.g, Ciclev10010438m.g, Ciclev10032971m.g, Ciclev10005260m.g, Ciclev10023890m.g, Ciclev10007261m.g, Ciclev10019995m.g, Ciclev10003584m.g, Ciclev10028052m.g, Ciclev10013193m.g, Ciclev10023725m.g, Ciclev10031267m.g,
Ciclev10019192m.g, Ciclev10011337m.g, Ciclev10002991m.g, Ciclev10030572m.g, Ciclev10022300m.g, Ciclev10017345m.g, Ciclev10003095m.g, Ciclev10024531m.g, Ciclev10022424m.g, Ciclev10022879m.g, Ciclev10010665m.g, Ciclev10021075m.g, Ciclev10031399m.g, Ciclev10032637m.g, Ciclev10002714m.g, Ciclev10027488m.g, Ciclev10013610m.g, Ciclev10028761m.g, Ciclev10025148m.g, Ciclev10014058m.g, Ciclev10033956m.g, Ciclev10006195m.g, Ciclev10013756m.g, Ciclev10004485m.g, Ciclev10032919m.g,
Ciclev10007699m.g, Ciclev10030588m.g, Ciclev10007223m.g, Ciclev10021867m.g, Ciclev10033694m.g, Ciclev10004207m.g, Ciclev10020900m.g, Ciclev10024501m.g, Ciclev10015606m.g, Ciclev10029464m.g, Ciclev10005130m.g, Ciclev10017656m.g, Ciclev10019152m.g, Ciclev10021452m.g, Ciclev10018018m.g, Ciclev10026145m.g, Ciclev10002938m.g, Ciclev10015469m.g, Ciclev10030824m.g, Ciclev10025998m.g, Ciclev10033612m.g, Ciclev10000514m.g, Ciclev10007241m.g, Ciclev10007957m.g, Ciclev10022419m.g,
Ciclev10031090m.g, Ciclev10021949m.g, Ciclev10013854m.g, Ciclev10003632m.g, Ciclev10017320m.g, Ciclev10017632m.g, Ciclev10033772m.g, Ciclev10029940m.g, Ciclev10006554m.g, Ciclev10010497m.g, Ciclev10023567m.g, Ciclev10005422m.g, Ciclev10023878m.g, Ciclev10026672m.g, Ciclev10006721m.g, Ciclev10003052m.g, Ciclev10027644m.g, Ciclev10026399m.g, Ciclev10000612m.g, Ciclev10013300m.g, Ciclev10004524m.g, Ciclev10033543m.g, Ciclev10018985m.g, Ciclev10017084m.g, Ciclev10005568m.g,
Ciclev10010444m.g, Ciclev10028431m.g, Ciclev10031805m.g, Ciclev10013736m.g, Ciclev10023303m.g, Ciclev10012767m.g, Ciclev10008786m.g, Ciclev10008435m.g, Ciclev10033539m.g, Ciclev10020397m.g, Ciclev10003115m.g, Ciclev10013405m.g, Ciclev10006378m.g, Ciclev10017847m.g, Ciclev10012086m.g, Ciclev10020505m.g, Ciclev10027543m.g, Ciclev10006724m.g, Ciclev10027966m.g, Ciclev10020366m.g, Ciclev10009695m.g, Ciclev10007268m.g, Ciclev10025103m.g, Ciclev10007467m.g, Ciclev10026027m.g,
Ciclev10014529m.g, Ciclev10026383m.g, Ciclev10018510m.g, Ciclev10004776m.g, Ciclev10005436m.g, Ciclev10030667m.g, Ciclev10031963m.g, Ciclev10001247m.g, Ciclev10000934m.g, Ciclev10023005m.g, Ciclev10032836m.g, Ciclev10006241m.g, Ciclev10028824m.g, Ciclev10030432m.g, Ciclev10007883m.g, Ciclev10017575m.g, Ciclev10010963m.g, Ciclev10024287m.g, Ciclev10013050m.g, Ciclev10008197m.g, Ciclev10018038m.g, Ciclev10019937m.g, Ciclev10017555m.g, Ciclev10004603m.g, Ciclev10033025m.g,
Ciclev10023273m.g, Ciclev10013474m.g, Ciclev10007362m.g, Ciclev10001214m.g, Ciclev10009431m.g, Ciclev10033674m.g, Ciclev10026901m.g, Ciclev10030058m.g, Ciclev10003116m.g, Ciclev10021106m.g, Ciclev10010559m.g, Ciclev10013780m.g, Ciclev10018357m.g, Ciclev10022425m.g, Ciclev10013347m.g, Ciclev10032245m.g, Ciclev10033500m.g, Ciclev10024255m.g, Ciclev10024618m.g, Ciclev10015068m.g, Ciclev10012248m.g, Ciclev10023745m.g, Ciclev10029147m.g, Ciclev10024661m.g, Ciclev10016745m.g,
Ciclev10017470m.g, Ciclev10010547m.g, Ciclev10002141m.g, Ciclev10016463m.g, Ciclev10008089m.g, Ciclev10022373m.g, Ciclev10025134m.g, Ciclev10012311m.g, Ciclev10012736m.g, Ciclev10024253m.g, Ciclev10031950m.g, Ciclev10011386m.g, Ciclev10018590m.g, Ciclev10027270m.g, Ciclev10001046m.g, Ciclev10013785m.g, Ciclev10013907m.g, Ciclev10031551m.g, Ciclev10016436m.g, Ciclev10014636m.g, Ciclev10023401m.g, Ciclev10013746m.g, Ciclev10016927m.g, Ciclev10017451m.g, Ciclev10023753m.g,
Ciclev10016181m.g, Ciclev10010434m.g, Ciclev10006670m.g, Ciclev10002747m.g, Ciclev10031026m.g, Ciclev10010338m.g, Ciclev10014410m.g, Ciclev10023209m.g, Ciclev10027012m.g, Ciclev10027346m.g, Ciclev10023605m.g, Ciclev10027236m.g, Ciclev10018716m.g, Ciclev10023402m.g, Ciclev10002552m.g, Ciclev10008136m.g, Ciclev10030813m.g, Ciclev10029946m.g, Ciclev10001407m.g, Ciclev10013450m.g, Ciclev10028571m.g, Ciclev10028134m.g, Ciclev10027369m.g, Ciclev10027747m.g, Ciclev10031445m.g,
Ciclev10011728m.g, Ciclev10024060m.g, Ciclev10011513m.g, Ciclev10010409m.g, Ciclev10028892m.g, Ciclev10033887m.g, Ciclev10017030m.g, Ciclev10022449m.g, Ciclev10031002m.g, Ciclev10000347m.g, Ciclev10003704m.g, Ciclev10022675m.g, Ciclev10008868m.g, Ciclev10024238m.g, Ciclev10004796m.g, Ciclev10007621m.g, Ciclev10018517m.g, Ciclev10027763m.g, Ciclev10008429m.g, Ciclev10021531m.g, Ciclev10013699m.g, Ciclev10027093m.g, Ciclev10019246m.g, Ciclev10024145m.g, Ciclev10023960m.g,
Ciclev10030288m.g, Ciclev10000273m.g, Ciclev10024784m.g, Ciclev10018399m.g, Ciclev10008058m.g, Ciclev10006005m.g, Ciclev10030402m.g, Ciclev10010481m.g, Ciclev10015069m.g, Ciclev10018615m.g, Ciclev10000725m.g, Ciclev10018686m.g, Ciclev10027907m.g, Ciclev10026974m.g, Ciclev10018707m.g, Ciclev10019466m.g, Ciclev10014979m.g, Ciclev10023489m.g, Ciclev10018759m.g, Ciclev10009955m.g, Ciclev10030196m.g, Ciclev10009752m.g, Ciclev10030569m.g, Ciclev10009635m.g, Ciclev10033928m.g,
Ciclev10002992m.g, Ciclev10001418m.g, Ciclev10017878m.g, Ciclev10010811m.g, Ciclev10001685m.g, Ciclev10003868m.g, Ciclev10006030m.g, Ciclev10003562m.g, Ciclev10025311m.g, Ciclev10019207m.g, Ciclev10003720m.g, Ciclev10024103m.g, Ciclev10001629m.g, Ciclev10009500m.g, Ciclev10002433m.g, Ciclev10016895m.g, Ciclev10026121m.g, Ciclev10018339m.g, Ciclev10018259m.g, Ciclev10013015m.g, Ciclev10024006m.g, Ciclev10030054m.g, Ciclev10007734m.g, Ciclev10010280m.g, Ciclev10000940m.g,
Ciclev10024256m.g, Ciclev10005710m.g, Ciclev10000033m.g, Ciclev10003568m.g, Ciclev10031954m.g, Ciclev10003313m.g, Ciclev10004258m.g, Ciclev10011190m.g, Ciclev10027390m.g, Ciclev10007095m.g, Ciclev10027601m.g, Ciclev10026868m.g, Ciclev10017325m.g, Ciclev10025497m.g, Ciclev10033220m.g, Ciclev10020814m.g, Ciclev10000151m.g, Ciclev10023879m.g, Ciclev10029854m.g, Ciclev10015234m.g, Ciclev10018036m.g, Ciclev10003970m.g, Ciclev10003466m.g, Ciclev10023741m.g, Ciclev10019351m.g,
Ciclev10017557m.g, Ciclev10030934m.g, Ciclev10029891m.g, Ciclev10023688m.g, Ciclev10023488m.g, Ciclev10013576m.g, Ciclev10030080m.g, Ciclev10023705m.g, Ciclev10009986m.g, Ciclev10027670m.g, Ciclev10019677m.g, Ciclev10010550m.g, Ciclev10025180m.g, Ciclev10025613m.g, Ciclev10032946m.g, Ciclev10015497m.g, Ciclev10002531m.g, Ciclev10010746m.g, Ciclev10006392m.g, Ciclev10025016m.g, Ciclev10016635m.g, Ciclev10003372m.g, Ciclev10017885m.g, Ciclev10013748m.g, Ciclev10005336m.g,
Ciclev10008519m.g, Ciclev10001443m.g, Ciclev10006472m.g, Ciclev10002090m.g, Ciclev10030031m.g, Ciclev10018076m.g, Ciclev10021073m.g, Ciclev10010352m.g, Ciclev10012656m.g, Ciclev10014073m.g, Ciclev10033578m.g, Ciclev10014992m.g, Ciclev10018016m.g, Ciclev10001816m.g, Ciclev10020777m.g, Ciclev10009827m.g, Ciclev10006886m.g, Ciclev10004996m.g, Ciclev10028678m.g, Ciclev10025622m.g, Ciclev10024122m.g, Ciclev10014051m.g, Ciclev10006356m.g, Ciclev10004499m.g, Ciclev10029866m.g,
Ciclev10011504m.g, Ciclev10014675m.g, Ciclev10031311m.g, Ciclev10010758m.g, Ciclev10014642m.g, Ciclev10007466m.g, Ciclev10023259m.g, Ciclev10013277m.g, Ciclev10013656m.g, Ciclev10022967m.g, Ciclev10004884m.g, Ciclev10003840m.g, Ciclev10013531m.g, Ciclev10030820m.g, Ciclev10019740m.g, Ciclev10016277m.g, Ciclev10030945m.g, Ciclev10006393m.g, Ciclev10004152m.g, Ciclev10000105m.g, Ciclev10011315m.g, Ciclev10022257m.g, Ciclev10027579m.g, Ciclev10015964m.g, Ciclev10025452m.g,
Ciclev10033809m.g, Ciclev10003978m.g, Ciclev10024418m.g, Ciclev10032716m.g, Ciclev10022181m.g, Ciclev10002803m.g, Ciclev10019600m.g, Ciclev10003201m.g, Ciclev10031049m.g, Ciclev10019365m.g, Ciclev10018033m.g, Ciclev10003784m.g, Ciclev10027742m.g, Ciclev10023980m.g, Ciclev10008337m.g, Ciclev10031176m.g, Ciclev10029511m.g, Ciclev10001734m.g, Ciclev10027481m.g, Ciclev10013560m.g, Ciclev10027679m.g, Ciclev10003316m.g, Ciclev10028858m.g, Ciclev10028448m.g, Ciclev10018915m.g,
Ciclev10013808m.g, Ciclev10003071m.g, Ciclev10011588m.g, Ciclev10024783m.g, Ciclev10020052m.g, Ciclev10000809m.g, Ciclev10014627m.g, Ciclev10029241m.g, Ciclev10022000m.g, Ciclev10031552m.g, Ciclev10003764m.g, Ciclev10000167m.g, Ciclev10010564m.g, Ciclev10019362m.g, Ciclev10023941m.g, Ciclev10033391m.g, Ciclev10025206m.g, Ciclev10004909m.g, Ciclev10003903m.g, Ciclev10006192m.g, Ciclev10017929m.g, Ciclev10020938m.g, Ciclev10002708m.g, Ciclev10032655m.g, Ciclev10003275m.g,
Ciclev10017965m.g, Ciclev10022091m.g, Ciclev10030448m.g, Ciclev10008750m.g, Ciclev10018082m.g, Ciclev10025093m.g, Ciclev10010493m.g, Ciclev10010780m.g, Ciclev10016017m.g, Ciclev10019938m.g, Ciclev10015825m.g, Ciclev10026498m.g, Ciclev10007892m.g, Ciclev10016302m.g, Ciclev10010762m.g, Ciclev10011177m.g, Ciclev10023806m.g, Ciclev10015036m.g, Ciclev10006648m.g, Ciclev10017753m.g, Ciclev10019364m.g, Ciclev10028752m.g, Ciclev10008900m.g, Ciclev10030649m.g, Ciclev10024710m.g,
Ciclev10003247m.g, Ciclev10027871m.g, Ciclev10010631m.g, Ciclev10002874m.g, Ciclev10022633m.g, Ciclev10023369m.g, Ciclev10027760m.g, Ciclev10028381m.g, Ciclev10031856m.g, Ciclev10030116m.g, Ciclev10031007m.g, Ciclev10006919m.g, Ciclev10026412m.g, Ciclev10016492m.g, Ciclev10003944m.g, Ciclev10023174m.g, Ciclev10010739m.g, Ciclev10003518m.g, Ciclev10017288m.g, Ciclev10021219m.g, Ciclev10027934m.g, Ciclev10023217m.g, Ciclev10004740m.g, Ciclev10023117m.g, Ciclev10028546m.g,
Ciclev10030002m.g, Ciclev10017491m.g, Ciclev10006706m.g, Ciclev10024566m.g, Ciclev10002926m.g, Ciclev10014727m.g, Ciclev10023479m.g, Ciclev10010813m.g, Ciclev10002036m.g, Ciclev10023854m.g, Ciclev10010525m.g, Ciclev10002879m.g, Ciclev10025395m.g, Ciclev10028912m.g, Ciclev10029171m.g, Ciclev10007401m.g, Ciclev10030686m.g, Ciclev10003594m.g, Ciclev10014001m.g, Ciclev10008878m.g, Ciclev10013444m.g, Ciclev10019784m.g, Ciclev10021006m.g, Ciclev10013217m.g, Ciclev10012388m.g,
Ciclev10031572m.g, Ciclev10030601m.g, Ciclev10014716m.g, Ciclev10017720m.g, Ciclev10003110m.g, Ciclev10013195m.g, Ciclev10003719m.g, Ciclev10007507m.g, Ciclev10013477m.g, Ciclev10026250m.g, Ciclev10018681m.g, Ciclev10004340m.g, Ciclev10026970m.g, Ciclev10002211m.g, Ciclev10000065m.g, Ciclev10008397m.g, Ciclev10013993m.g, Ciclev10013959m.g, Ciclev10024611m.g, Ciclev10004755m.g, Ciclev10024839m.g, Ciclev10019292m.g, Ciclev10033869m.g, Ciclev10014843m.g, Ciclev10015313m.g,
Ciclev10001524m.g, Ciclev10014326m.g, Ciclev10005026m.g, Ciclev10002903m.g, Ciclev10003897m.g, Ciclev10006545m.g, Ciclev10013396m.g, Ciclev10021945m.g, Ciclev10023546m.g, Ciclev10010334m.g, Ciclev10022685m.g, Ciclev10011342m.g, Ciclev10018024m.g, Ciclev10016511m.g, Ciclev10010008m.g, Ciclev10010126m.g, Ciclev10000645m.g, Ciclev10004852m.g, Ciclev10000038m.g, Ciclev10011464m.g, Ciclev10008413m.g, Ciclev10028695m.g, Ciclev10010502m.g, Ciclev10020878m.g, Ciclev10025312m.g,
Ciclev10026580m.g, Ciclev10006483m.g, Ciclev10020772m.g, Ciclev10023477m.g, Ciclev10026181m.g, Ciclev10016094m.g, Ciclev10027557m.g, Ciclev10000102m.g, Ciclev10027755m.g, Ciclev10028453m.g, Ciclev10027574m.g, Ciclev10004629m.g, Ciclev10031618m.g, Ciclev10005335m.g, Ciclev10004384m.g, Ciclev10010834m.g, Ciclev10013125m.g, Ciclev10015076m.g, Ciclev10002729m.g, Ciclev10029290m.g, Ciclev10028582m.g, Ciclev10032274m.g, Ciclev10006181m.g, Ciclev10031464m.g, Ciclev10024976m.g,
Ciclev10000605m.g, Ciclev10008994m.g, Ciclev10031468m.g, Ciclev10024313m.g, Ciclev10029284m.g, Ciclev10012757m.g, Ciclev10033216m.g, Ciclev10027107m.g, Ciclev10024939m.g, Ciclev10007030m.g, Ciclev10019032m.g, Ciclev10013003m.g, Ciclev10000649m.g, Ciclev10000949m.g, Ciclev10023510m.g, Ciclev10023391m.g, Ciclev10027071m.g, Ciclev10010214m.g, Ciclev10006428m.g, Ciclev10033482m.g, Ciclev10013138m.g, Ciclev10030542m.g, Ciclev10003513m.g, Ciclev10028557m.g, Ciclev10018931m.g,
Ciclev10005107m.g, Ciclev10024433m.g, Ciclev10014332m.g, Ciclev10016124m.g, Ciclev10026199m.g, Ciclev10016707m.g, Ciclev10018071m.g, Ciclev10030581m.g, Ciclev10024162m.g, Ciclev10031546m.g, Ciclev10013829m.g, Ciclev10001482m.g, Ciclev10002719m.g, Ciclev10014573m.g, Ciclev10033750m.g, Ciclev10023915m.g, Ciclev10014955m.g, Ciclev10026557m.g, Ciclev10030821m.g, Ciclev10030573m.g, Ciclev10008628m.g, Ciclev10027351m.g, Ciclev10033244m.g, Ciclev10003973m.g, Ciclev10011757m.g,
Ciclev10024399m.g, Ciclev10027007m.g, Ciclev10017676m.g, Ciclev10004403m.g, Ciclev10033174m.g, Ciclev10000344m.g, Ciclev10027716m.g, Ciclev10007196m.g, Ciclev10003415m.g, Ciclev10016109m.g, Ciclev10007163m.g, Ciclev10031818m.g, Ciclev10014854m.g, Ciclev10030662m.g, Ciclev10026080m.g, Ciclev10014400m.g, Ciclev10033688m.g, Ciclev10023541m.g, Ciclev10028136m.g, Ciclev10008958m.g, Ciclev10026941m.g, Ciclev10033196m.g, Ciclev10018276m.g, Ciclev10033479m.g, Ciclev10016941m.g,
Ciclev10016586m.g, Ciclev10000748m.g, Ciclev10009016m.g, Ciclev10016010m.g, Ciclev10010578m.g, Ciclev10015846m.g, Ciclev10032164m.g, Ciclev10025244m.g, Ciclev10013826m.g, Ciclev10015585m.g, Ciclev10019893m.g, Ciclev10026656m.g, Ciclev10031487m.g, Ciclev10018041m.g, Ciclev10025341m.g, Ciclev10003971m.g, Ciclev10022042m.g, Ciclev10007996m.g, Ciclev10006445m.g, Ciclev10021316m.g, Ciclev10004167m.g, Ciclev10020626m.g, Ciclev10023536m.g, Ciclev10029833m.g, Ciclev10029394m.g,
Ciclev10009892m.g, Ciclev10009324m.g, Ciclev10007731m.g, Ciclev10027149m.g, Ciclev10025254m.g, Ciclev10000889m.g, Ciclev10030938m.g, Ciclev10022579m.g, Ciclev10018115m.g, Ciclev10032565m.g, Ciclev10029633m.g, Ciclev10033778m.g, Ciclev10011725m.g, Ciclev10031791m.g, Ciclev10031032m.g, Ciclev10012705m.g, Ciclev10032268m.g, Ciclev10009680m.g, Ciclev10005038m.g, Ciclev10023400m.g, Ciclev10020944m.g, Ciclev10022370m.g, Ciclev10008916m.g, Ciclev10003846m.g, Ciclev10025057m.g,
Ciclev10009204m.g, Ciclev10000723m.g, Ciclev10029707m.g, Ciclev10007340m.g, Ciclev10010144m.g, Ciclev10017569m.g, Ciclev10013185m.g, Ciclev10013391m.g, Ciclev10029482m.g, Ciclev10027779m.g, Ciclev10019537m.g, Ciclev10000185m.g, Ciclev10026849m.g, Ciclev10026967m.g, Ciclev10006513m.g, Ciclev10007968m.g, Ciclev10032507m.g, Ciclev10016875m.g, Ciclev10030207m.g, Ciclev10014476m.g, Ciclev10032289m.g, Ciclev10012794m.g, Ciclev10003533m.g, Ciclev10022587m.g, Ciclev10028153m.g,
Ciclev10003446m.g, Ciclev10026826m.g, Ciclev10013417m.g, Ciclev10005241m.g, Ciclev10027054m.g, Ciclev10033369m.g, Ciclev10020547m.g, Ciclev10030370m.g, Ciclev10015223m.g, Ciclev10010902m.g, Ciclev10024458m.g, Ciclev10025659m.g, Ciclev10008568m.g, Ciclev10001657m.g, Ciclev10019431m.g, Ciclev10007255m.g, Ciclev10001192m.g, Ciclev10009036m.g, Ciclev10031793m.g, Ciclev10023908m.g, Ciclev10018804m.g, Ciclev10018885m.g, Ciclev10013288m.g, Ciclev10022130m.g, Ciclev10017475m.g,
Ciclev10010009m.g, Ciclev10033713m.g, Ciclev10001325m.g, Ciclev10017704m.g, Ciclev10000018m.g, Ciclev10010156m.g, Ciclev10024270m.g, Ciclev10007312m.g, Ciclev10017786m.g, Ciclev10024567m.g, Ciclev10003530m.g, Ciclev10023191m.g, Ciclev10012448m.g, Ciclev10028776m.g, Ciclev10004332m.g, Ciclev10014450m.g, Ciclev10006010m.g, Ciclev10012971m.g, Ciclev10013528m.g, Ciclev10030088m.g, Ciclev10033055m.g, Ciclev10027913m.g, Ciclev10030419m.g, Ciclev10002029m.g, Ciclev10011269m.g,
Ciclev10027997m.g, Ciclev10010307m.g, Ciclev10022762m.g, Ciclev10012286m.g, Ciclev10010617m.g, Ciclev10018378m.g, Ciclev10029379m.g, Ciclev10029315m.g, Ciclev10030356m.g, Ciclev10018298m.g, Ciclev10013509m.g, Ciclev10004533m.g, Ciclev10019616m.g, Ciclev10024273m.g, Ciclev10024502m.g, Ciclev10011020m.g, Ciclev10022819m.g, Ciclev10021418m.g, Ciclev10027695m.g, Ciclev10009866m.g, Ciclev10023897m.g, Ciclev10003151m.g, Ciclev10003346m.g, Ciclev10032703m.g, Ciclev10024664m.g,
Ciclev10023390m.g, Ciclev10003114m.g, Ciclev10019400m.g, Ciclev10021946m.g, Ciclev10020296m.g, Ciclev10028864m.g, Ciclev10025282m.g, Ciclev10016286m.g, Ciclev10027774m.g, Ciclev10019437m.g, Ciclev10010455m.g, Ciclev10029939m.g, Ciclev10006291m.g, Ciclev10018029m.g, Ciclev10003259m.g, Ciclev10023659m.g, Ciclev10033942m.g, Ciclev10030535m.g, Ciclev10015947m.g, Ciclev10003154m.g, Ciclev10025207m.g, Ciclev10014353m.g, Ciclev10005973m.g, Ciclev10027407m.g, Ciclev10012320m.g,
Ciclev10023551m.g, Ciclev10000948m.g, Ciclev10003445m.g, Ciclev10004597m.g, Ciclev10020958m.g, Ciclev10027839m.g, Ciclev10011672m.g, Ciclev10020776m.g, Ciclev10012061m.g, Ciclev10029811m.g, Ciclev10006738m.g, Ciclev10025683m.g, Ciclev10003616m.g, Ciclev10013425m.g, Ciclev10025787m.g, Ciclev10023349m.g, Ciclev10033338m.g, Ciclev10006891m.g, Ciclev10006145m.g, Ciclev10019218m.g, Ciclev10008427m.g, Ciclev10030623m.g, Ciclev10014172m.g, Ciclev10007884m.g, Ciclev10023045m.g,
Ciclev10024146m.g, Ciclev10024947m.g, Ciclev10033668m.g, Ciclev10003693m.g, Ciclev10011207m.g, Ciclev10007989m.g, Ciclev10025715m.g, Ciclev10000233m.g, Ciclev10014507m.g, Ciclev10024740m.g, Ciclev10007683m.g, Ciclev10030532m.g, Ciclev10012493m.g, Ciclev10008639m.g, Ciclev10024041m.g, Ciclev10023898m.g, Ciclev10023329m.g, Ciclev10023501m.g, Ciclev10025241m.g, Ciclev10000426m.g, Ciclev10012222m.g, Ciclev10014999m.g, Ciclev10022133m.g, Ciclev10021750m.g, Ciclev10008173m.g,
Ciclev10022194m.g, Ciclev10025979m.g, Ciclev10016287m.g, Ciclev10017803m.g, Ciclev10025417m.g, Ciclev10032807m.g, Ciclev10026781m.g, Ciclev10025365m.g, Ciclev10003243m.g, Ciclev10019961m.g, Ciclev10001037m.g, Ciclev10033813m.g, Ciclev10024355m.g, Ciclev10003080m.g, Ciclev10010720m.g, Ciclev10033943m.g, Ciclev10001250m.g, Ciclev10016126m.g, Ciclev10000685m.g, Ciclev10007423m.g, Ciclev10011712m.g, Ciclev10001005m.g, Ciclev10013335m.g, Ciclev10007788m.g, Ciclev10010057m.g,
Ciclev10025325m.g, Ciclev10028947m.g, Ciclev10018888m.g, Ciclev10018371m.g, Ciclev10019610m.g, Ciclev10017414m.g, Ciclev10024419m.g, Ciclev10003221m.g, Ciclev10002337m.g, Ciclev10008599m.g, Ciclev10001422m.g, Ciclev10027474m.g, Ciclev10013371m.g, Ciclev10028818m.g, Ciclev10006822m.g, Ciclev10007747m.g, Ciclev10014120m.g, Ciclev10033784m.g, Ciclev10011723m.g, Ciclev10017940m.g, Ciclev10011834m.g, Ciclev10010934m.g, Ciclev10019470m.g, Ciclev10000312m.g, Ciclev10011285m.g,
Ciclev10033505m.g, Ciclev10009503m.g, Ciclev10032065m.g, Ciclev10023900m.g, Ciclev10008817m.g, Ciclev10008953m.g, Ciclev10010155m.g, Ciclev10021529m.g, Ciclev10010719m.g, Ciclev10026640m.g, Ciclev10018257m.g, Ciclev10012614m.g, Ciclev10029078m.g, Ciclev10018859m.g, Ciclev10004081m.g, Ciclev10023190m.g, Ciclev10030081m.g, Ciclev10016278m.g, Ciclev10002116m.g, Ciclev10013493m.g, Ciclev10009448m.g, Ciclev10003404m.g, Ciclev10011323m.g, Ciclev10019562m.g, Ciclev10028138m.g,
Ciclev10008604m.g, Ciclev10017273m.g, Ciclev10011440m.g, Ciclev10010866m.g, Ciclev10017091m.g, Ciclev10019541m.g, Ciclev10015115m.g, Ciclev10024935m.g, Ciclev10026391m.g, Ciclev10029135m.g, Ciclev10020756m.g, Ciclev10000544m.g, Ciclev10015535m.g, Ciclev10021940m.g, Ciclev10010593m.g, Ciclev10024290m.g, Ciclev10005435m.g, Ciclev10028117m.g, Ciclev10030782m.g, Ciclev10000028m.g, Ciclev10010227m.g, Ciclev10014240m.g, Ciclev10022889m.g, Ciclev10009957m.g, Ciclev10029187m.g,
Ciclev10027493m.g, Ciclev10021371m.g, Ciclev10006642m.g, Ciclev10015689m.g, Ciclev10028634m.g, Ciclev10003088m.g, Ciclev10005597m.g, Ciclev10023800m.g, Ciclev10003726m.g, Ciclev10009914m.g, Ciclev10004238m.g, Ciclev10002743m.g, Ciclev10004300m.g, Ciclev10028435m.g, Ciclev10004137m.g, Ciclev10011616m.g, Ciclev10018026m.g, Ciclev10019387m.g, Ciclev10030147m.g, Ciclev10015641m.g, Ciclev10030708m.g, Ciclev10002416m.g, Ciclev10014776m.g, Ciclev10011934m.g, Ciclev10013991m.g,
Ciclev10003746m.g, Ciclev10027912m.g, Ciclev10031140m.g, Ciclev10008116m.g, Ciclev10032827m.g, Ciclev10010717m.g, Ciclev10013657m.g, Ciclev10008264m.g, Ciclev10000483m.g, Ciclev10017299m.g, Ciclev10024803m.g, Ciclev10024937m.g, Ciclev10033678m.g, Ciclev10033801m.g, Ciclev10001476m.g, Ciclev10028177m.g, Ciclev10017306m.g, Ciclev10033026m.g, Ciclev10001160m.g, Ciclev10019596m.g, Ciclev10000420m.g, Ciclev10014148m.g, Ciclev10008594m.g, Ciclev10026362m.g, Ciclev10003127m.g,
Ciclev10022009m.g, Ciclev10021126m.g, Ciclev10026188m.g, Ciclev10008784m.g, Ciclev10021008m.g, Ciclev10004942m.g, Ciclev10033314m.g, Ciclev10017654m.g, Ciclev10025567m.g, Ciclev10016590m.g, Ciclev10026925m.g, Ciclev10003379m.g, Ciclev10025428m.g, Ciclev10016151m.g, Ciclev10030160m.g, Ciclev10005442m.g, Ciclev10007465m.g, Ciclev10017430m.g, Ciclev10026848m.g, Ciclev10014018m.g, Ciclev10002108m.g, Ciclev10033185m.g, Ciclev10025540m.g, Ciclev10004615m.g, Ciclev10015398m.g,
Ciclev10011088m.g, Ciclev10031184m.g, Ciclev10021315m.g, Ciclev10010916m.g, Ciclev10020548m.g, Ciclev10004025m.g, Ciclev10024742m.g, Ciclev10033206m.g, Ciclev10017054m.g, Ciclev10011233m.g, Ciclev10027204m.g, Ciclev10002542m.g, Ciclev10000808m.g, Ciclev10007295m.g, Ciclev10000495m.g, Ciclev10016863m.g, Ciclev10017672m.g, Ciclev10001130m.g, Ciclev10000622m.g, Ciclev10008735m.g, Ciclev10016493m.g, Ciclev10025703m.g, Ciclev10032969m.g, Ciclev10019090m.g, Ciclev10013887m.g,
Ciclev10020275m.g, Ciclev10031076m.g, Ciclev10010987m.g, Ciclev10001116m.g, Ciclev10031375m.g, Ciclev10024541m.g, Ciclev10016906m.g, Ciclev10024272m.g, Ciclev10000844m.g, Ciclev10005818m.g, Ciclev10010810m.g, Ciclev10023452m.g, Ciclev10024013m.g, Ciclev10010169m.g, Ciclev10020174m.g, Ciclev10003419m.g, Ciclev10004003m.g, Ciclev10024543m.g, Ciclev10023630m.g, Ciclev10007130m.g, Ciclev10019067m.g, Ciclev10032173m.g, Ciclev10018181m.g, Ciclev10008144m.g, Ciclev10017760m.g,
Ciclev10012119m.g, Ciclev10027361m.g, Ciclev10019185m.g, Ciclev10008710m.g, Ciclev10021443m.g, Ciclev10030318m.g, Ciclev10023444m.g, Ciclev10027520m.g, Ciclev10023863m.g, Ciclev10020963m.g, Ciclev10017667m.g, Ciclev10031094m.g, Ciclev10033600m.g, Ciclev10007831m.g, Ciclev10007588m.g, Ciclev10001144m.g, Ciclev10023607m.g, Ciclev10001083m.g, Ciclev10003767m.g, Ciclev10005824m.g, Ciclev10014330m.g, Ciclev10020069m.g, Ciclev10030108m.g, Ciclev10010713m.g, Ciclev10022280m.g,
Ciclev10012148m.g, Ciclev10032880m.g, Ciclev10015827m.g, Ciclev10033238m.g, Ciclev10019744m.g, Ciclev10022342m.g, Ciclev10023563m.g, Ciclev10009450m.g, Ciclev10004585m.g, Ciclev10029499m.g, Ciclev10007023m.g, Ciclev10014962m.g, Ciclev10023509m.g, Ciclev10010049m.g, Ciclev10018876m.g, Ciclev10027836m.g, Ciclev10025931m.g, Ciclev10005013m.g, Ciclev10025507m.g, Ciclev10020385m.g, Ciclev10022043m.g, Ciclev10031975m.g, Ciclev10004863m.g, Ciclev10010134m.g, Ciclev10029699m.g,
Ciclev10016185m.g, Ciclev10017915m.g, Ciclev10025792m.g, Ciclev10013990m.g, Ciclev10011214m.g, Ciclev10010679m.g, Ciclev10008274m.g, Ciclev10024910m.g, Ciclev10027144m.g, Ciclev10020542m.g, Ciclev10016114m.g, Ciclev10010596m.g, Ciclev10029710m.g, Ciclev10018677m.g, Ciclev10030276m.g, Ciclev10028273m.g, Ciclev10010340m.g, Ciclev10030437m.g, Ciclev10004216m.g, Ciclev10010301m.g, Ciclev10004144m.g, Ciclev10030254m.g, Ciclev10001493m.g, Ciclev10022148m.g, Ciclev10018055m.g,
Ciclev10006542m.g, Ciclev10005025m.g, Ciclev10033520m.g, Ciclev10008121m.g, Ciclev10020852m.g, Ciclev10007959m.g, Ciclev10000172m.g, Ciclev10031405m.g, Ciclev10026409m.g, Ciclev10012554m.g, Ciclev10016789m.g, Ciclev10007321m.g, Ciclev10017874m.g, Ciclev10015876m.g, Ciclev10030570m.g, Ciclev10025465m.g, Ciclev10006973m.g, Ciclev10018269m.g, Ciclev10017808m.g, Ciclev10015484m.g, Ciclev10014293m.g, Ciclev10006187m.g, Ciclev10002390m.g, Ciclev10021976m.g, Ciclev10024796m.g
